# Biosynthesis of various antibiotics - Fulvivirga ligni
KEGG pathway flw00998
Organism: Fulvivirga ligni (Prokaryotes > Bacteria > Bacteroidota > Fulvivirga)
Derived from the reference map by orthology, which does not show that the pathway is active here.
Class: Metabolism > Biosynthesis of other secondary metabolites

## Reactions
- Anthraniloyl-CoA => 2-Methylquinolin-4-ol. Anthraniloyl-CoA + 2 Malonyl-CoA <=> 2-Methylquinolin-4-ol + 3 CO2 + 3 CoA (R12049, EC 2.3.1.-). Catalysed by acyl carrier protein: LVD16_03435, LVD16_06895, LVD16_06925, LVD16_09115, LVD16_09920, LVD16_25845.
- O-Phospho-L-serine => N-[(2S)-2-Amino-2-carboxyethyl]-L-glutamate. O-Phospho-L-serine + L-Glutamate <=> N-[(2S)-2-Amino-2-carboxyethyl]-L-glutamate + Orthophosphate (R11705, EC 2.5.1.140). Catalysed by N-(2-amino-2-carboxyethyl)-L-glutamate synthase: sbnA (LVD16_11025), sbnA (LVD16_17820).
